Organism: Infirmifilum uzonense 1807-2, genome GCF_000993805.1 (Crenarchaeota); 17 of 46 orthologous groups of one pathway present.

- Cas3, CRISPR-Cas type I system-associated endonuclease/helicase Cas3 (COG1203): MA03_RS02890 (WP_052883835.1, 544 aa)
- Cmr4, CRISPR-Cas system type III CMR-effector complex subunit Cmr4, RAMP superfamily Cas7 group (COG1336): MA03_RS02945 (WP_052883846.1, 292 aa)
- Csm3, CRISPR-Cas system type III CSM-effector complex subunit Csm3, RAMP superfamily Cas7 group (COG1337): MA03_RS02810 (WP_052883819.1, 255 aa), MA03_RS02815 (WP_052883820.1, 273 aa), MA03_RS02820 (WP_052883821.1, 257 aa), MA03_RS02835 (WP_052883824.1, 199 aa)
- Cas2, CRISPR/Cas system-associated endoribonuclease Cas2 (COG1343): MA03_RS02880 (WP_191118703.1, 96 aa)
- Cas10, CRISPR/Cas system-associated protein Cas10, large subunit of type III CRISPR-Cas systems, contains HD superfamily nuclease domain (COG1353): MA03_RS02840 (WP_052883825.1, 709 aa)
- Cmr1, CRISPR-Cas system type III CMR-effector complex subunit Cmr1, RAMP superfamily Cas7 group (COG1367): MA03_RS02935 (WP_052883844.1, 395 aa)
- Cas4, CRISPR/Cas system-associated exonuclease Cas4, RecB family (COG1468): MA03_RS02875 (WP_052883832.1, 203 aa), MA03_RS04855 (WP_052884191.1, 211 aa)
- Csx1, CRISPR/Cas system-associated protein Csx1, contains CARF domain (COG1517): MA03_RS02745 (WP_052883806.1, 460 aa), MA03_RS02845 (WP_052883826.1, 461 aa), MA03_RS03190 (WP_052883893.1, 485 aa)
- Cas1, CRISPR-Cas system-associated integrase Cas1 (COG1518): MA03_RS02865 (WP_052883830.1, 340 aa), MA03_RS02955 (WP_257719670.1, 222 aa)
- Cmr6, CRISPR/Cas system CMR subunit Cmr6, Cas7 group, RAMP superfamily (COG1604): MA03_RS02930 (WP_052883843.1, 296 aa)
- Cas5, CRISPR/Cas system-associated protein Cas5, RAMP superfamily (COG1688): MA03_RS02900 (WP_052883837.1, 269 aa)
- Cas7, CRISPR-Cas system type I effector complex subunit Cas7,  RAMP superfamily (COG1857): MA03_RS02905 (WP_052883838.1, 363 aa)
- Cas3, CRISPR/Cas system-associated endonuclease Cas3-HD (COG2254): MA03_RS02885 (WP_191118704.1, 251 aa)
- Csm6, CRISPR-Cas system-associated protein Csm6, contains CARF domain (COG4006): MA03_RS02200 (WP_052883708.1, 275 aa), MA03_RS02775 (WP_052883812.1, 106 aa), MA03_RS02780 (WP_052883813.1, 149 aa)
- Cas4, CRISPR/Cas system-associated exonuclease Cas4, RecB family (COG4343): MA03_RS02870 (WP_052883831.1, 311 aa)
- Cas6a, CRISPR/Cas system endoribonuclease Cas6, RAMP superfamily (COG5551): MA03_RS02220 (WP_052883712.1, 283 aa)
- Csx10gr5, CRISPR-Cas system type II-D effector complex subunit Csx10, RAMP superfamily Cas5 group (COG5950): MA03_RS02830 (WP_191118701.1, 342 aa)
Not found in this genome: Csm5 (COG1332), Csm2 (COG1421), Csm4 (COG1567), Cas6 (COG1583), Cmr3 (COG1769), Cmr5 (COG3337), Csa3 (COG3415), Cas9 (COG3513), Cas7 (COG3649), Cas10d (COG5930), Cas12a (COG5931), Cas3f (COG5932), Cas5f (COG5933), Cas6e (COG5934), Cas6f (COG5935), Cas7f (COG5936), Cas8a4 (COG5937), Cas8b1 (COG5938), Cas8b2 (COG5939), Cas8b3 (COG5940), Cas8c (COG5941), Cas8e (COG5942), Cas8f (COG5943), Cas8g1 (COG5944), Csb1gr7 (COG5945), Csb5gr5 (COG5946), Csc1gr5 (COG5947), Csc2gr7 (COG5948), Cse2gr11 (COG5949)

Pathway or system: CRISPR-Cas system.
